Cationic antimicrobial peptide (CAMP) resistance - Mammaliicoccus stepanovicii
KEGG pathway sste01503
Organism: Mammaliicoccus stepanovicii (Prokaryotes > Bacteria > Bacilli > Mammaliicoccus)
Projected from a reference pathway through KEGG orthologs, so not all of it need apply to this organism.
Class: Human Diseases > Drug resistance: antimicrobial

[Interactions and regulation (reference wiring, genes placed by orthology)]
  Polymyxin B (INN) activates graS.
  graS activates graR.
  graR induces expression of dltA, dltB, dltC, dltD and mprF.
  dltD binds dltB.
  sepA_2 inhibits LL-37.
  dltC binds D-Alanine.

[Genes]
  lytH (SAMEA4384403_1128): N-acetylmuramoyl-L-alanine amidase [K01448; EC 3.5.1.28]
  htrA (SAMEA4384403_1017): putative protease [K04771; EC 3.4.21.107]
  SAMEA4384403_1833: serine protease [K04771; EC 3.4.21.107]
  graS (SAMEA4384403_0404): two-component sensor histidine kinase BceS [K19077; EC 2.7.13.3]
  graR (SAMEA4384403_0403): YtsA [K19078]
  dltA (SAMEA4384403_1929): D-alanine--poly(phosphoribitol) ligase subunit 1 [K03367; EC 6.1.1.13]
  dltB (SAMEA4384403_1928): D-alanyl transfer protein DltB [K03739]
  dltC (SAMEA4384403_1927): D-alanine--poly(phosphoribitol) ligase subunit 2 [K14188; EC 6.1.1.13]
  dltD (SAMEA4384403_1926): Poly(glycerophosphate chain) D-alanine transfer protein DltD [K03740]
  mprF (SAMEA4384403_1421): FmtC (MrpF) protein [K14205; EC 2.3.2.3]
  sepA_2 (SAMEA4384403_0437): zinc metalloprotease [K01401; EC 3.4.24.29]

[Modules complete in this genome]
  Cationic antimicrobial peptide (CAMP) resistance, dltABCD operon (M00725)
  Cationic antimicrobial peptide (CAMP) resistance, lysyl-phosphatidylglycerol (L-PG) synthase MprF (M00726)
